GAPFILLING (hanpo-GEM): Phenylalanine metabolism
Organism: Ogataea polymorpha
19 reactions and 17 genes.

reaction | equation | compartment | EC | gene rule | PMID
r_0172: aldehyde dehydrogenase (3-aminopropanal, NAD) | 3-aminopropanal + H2O + NAD => beta-alanine + 2 H+ + NADH | cytoplasm | 1.2.1.3 | Hanpo2_16609 or Hanpo2_16656 or Hanpo2_16764 or Hanpo2_50694 or Hanpo2_92047 or Hanpo2_92307 or Hanpo2_94101 or Hanpo2_98060 | -
r_2116: acetaldehyde dehydrogenase | acetaldehyde + H2O + NAD => acetate + H+ + NADH | cytoplasm | 1.2.1.3 | Hanpo2_16609 or Hanpo2_16656 or Hanpo2_16764 or Hanpo2_50694 or Hanpo2_92047 or Hanpo2_92307 or Hanpo2_94101 or Hanpo2_98060 | -
r_0018: 2-aminoadipate transaminase | 2-oxoadipic acid + L-glutamate <=> 2-oxoglutarate + L-2-aminoadipate | cytoplasm | 2.6.1.39, 2.6.1.57, 2.6.1.7 | Hanpo2_100208 or Hanpo2_15646 or Hanpo2_17449 or Hanpo2_81781 or Hanpo2_98096 | -
r_0216: aspartate transaminase | 2-oxoglutarate + L-aspartate <=> L-glutamate + oxaloacetate | cytoplasm | 2.6.1.1 | Hanpo2_15884 or Hanpo2_96725 | -
r_0538: histidinol-phosphate transaminase | 3-(imidazol-4-yl)-2-oxopropyl dihydrogen phosphate + L-glutamate => 2-oxoglutarate + L-histidinol phosphate | cytoplasm | 2.6.1.9 | Hanpo2_102119 | -
r_0681: L-erythro-4-hydroxyglutamate:2-oxoglutarate aminotransferase | 2-oxoglutarate + erythro-4-hydroxy-L-glutamic acid => 4-hydroxy-2-oxoglutarate + L-glutamate | cytoplasm | 2.6.1.1 | Hanpo2_15884 or Hanpo2_96725 | -
r_0851: phenylalanine transaminase | 2-oxoglutarate + L-phenylalanine <=> keto-phenylpyruvate + L-glutamate | cytoplasm | 2.6.1.39, 2.6.1.57 | Hanpo2_17449 or Hanpo2_98096 | -
r_0854: phenylpyruvate decarboxylase | H+ + keto-phenylpyruvate => CO2 + phenylacetaldehyde | cytoplasm | 4.1.1.43 | Hanpo2_13455 | -
r_0185: aldehyde dehydrogenase (phenylacetaldehyde, NAD) | H2O + NAD + phenylacetaldehyde => 2 H+ + NADH + phenylacetic acid | cytoplasm | 1.2.1.3 | Hanpo2_16609 or Hanpo2_16656 or Hanpo2_16764 or Hanpo2_50694 or Hanpo2_92047 or Hanpo2_92307 or Hanpo2_94101 | -
r_2117: phenylalanine transaminase | L-phenylalanine + pyruvate <=> keto-phenylpyruvate + L-alanine | cytoplasm | 2.6.1.57, 2.6.1.7 | Hanpo2_17449 or Hanpo2_98096 | -
r_2118: tryptophan transaminase | keto-phenylpyruvate + L-tryptophan => indole-3-pyruvate + L-phenylalanine | cytoplasm | 2.6.1.57, 2.6.1.7 | Hanpo2_17449 or Hanpo2_98096 | -
r_2119: tyrosine transaminase | 3-(4-hydroxyphenyl)pyruvate + L-alanine <=> L-tyrosine + pyruvate | cytoplasm | 2.6.1.57, 2.6.1.7 | Hanpo2_17449 or Hanpo2_98096 | -
r_1063: tyrosine transaminase | 3-(4-hydroxyphenyl)pyruvate + L-glutamate <=> 2-oxoglutarate + L-tyrosine | cytoplasm | 2.6.1.39, 2.6.1.57 | Hanpo2_17449 or Hanpo2_98096 | -
r_1056: tryptophan transaminase | 2-oxoglutarate + L-tryptophan => indole-3-pyruvate + L-glutamate | cytoplasm | 2.6.1.39, 2.6.1.57 | Hanpo2_17449 or Hanpo2_98096 | -
r_0217: aspartate transaminase | L-glutamate + oxaloacetate => 2-oxoglutarate + L-aspartate | mitochondrion | 2.6.1.1 | Hanpo2_15884 or Hanpo2_96725 | -
r_0682: L-erythro-4-hydroxyglutamate:2-oxoglutarate aminotransferase | 2-oxoglutarate + erythro-4-hydroxy-L-glutamic acid => 4-hydroxy-2-oxoglutarate + L-glutamate | mitochondrion | 2.6.1.1 | Hanpo2_15884 or Hanpo2_96725 | -
r_0218: aspartate transaminase | 2-oxoglutarate + L-aspartate <=> L-glutamate + oxaloacetate | peroxisome | 2.6.1.1 | Hanpo2_15884 or Hanpo2_96725 | -
r_1065: tyrosine transaminase | 3-(4-hydroxyphenyl)pyruvate + L-glutamate => 2-oxoglutarate + L-tyrosine | peroxisome | 2.6.1.1 | Hanpo2_15884 or Hanpo2_96725 | -
r_0683: L-erythro-4-hydroxyglutamate:2-oxoglutarate aminotransferase | 2-oxoglutarate + erythro-4-hydroxy-L-glutamic acid => 4-hydroxy-2-oxoglutarate + L-glutamate | peroxisome | 2.6.1.1 | Hanpo2_15884 or Hanpo2_96725 | -